# Mismatch repair - Thermochaetoides thermophila
KEGG pathway cthr03430
Organism: Thermochaetoides thermophila (Eukaryotes > Fungi > Ascomycetes > Sordariomycetes)
Projected from a reference pathway through KEGG orthologs, so not all of it need apply to this organism.
Class: Genetic Information Processing > Replication and repair

Genes:
* CTHT_0041150: ATP-dependent DNA helicase srs2-like protein [K03657; EC 5.6.2.4]
* CTHT_0034200: DNA mismatch repair protein pms1-like protein [K10858]
* CTHT_0033380: putative DNA mismatch repair protein [K08734]
* CTHT_0017720: DNA mismatch repair protein msh6-like protein [K08737]
* CTHT_0016610: DNA mismatch repair protein msh2-like protein [K08735]
* CTHT_0057300: hypothetical protein [K08736]
* CTHT_0015550: DNA mismatch repair protein (mlh3)-like protein [K08739]
* CTHT_0013800: replication factor C subunit-like protein [K10754]
* CTHT_0009490: replication factor C subunit 2-like protein [K10755]
* CTHT_0000720: DNA replication factor C-like protein [K10756]
* CTHT_0013780: hypothetical protein [K10756]
* CTHT_0061010: hypothetical protein [K04802]
* CTHT_0017360: 5'->3' double-stranded DNA exonuclease-like protein [K10746; EC 3.1.-.-]
* CTHT_0051760: putative DNA replication protein [K07466]
* CTHT_0033440: hypothetical protein [K10739]
* CTHT_0028860: single-stranded DNA binding protein 12k chain-like protein [K10740]
* CTHT_0028750: DNA polymerase-like protein [K02327; EC 2.7.7.7]
* CTHT_0061470: DNA polymerase delta small subunit-like protein [K02328]
* CTHT_0034040: hypothetical protein [K03504]
* CTHT_0001730: hypothetical protein [K03505]
* CTHT_0069830: DNA ligase-like protein [K10747; EC 6.5.1.1, 6.5.1.6, 6.5.1.7]
